Pyridoxal 5'-phosphate salvage in Chordeiles acutipennis

Class: Cofactor metabolism. Proteins placed by automatic annotation (unreviewed entries).

Sub-pathway: pyridoxal 5'-phosphate from pyridoxal
Step 1 of 1: pyridoxal kinase (EC 2.7.1.35). Genes: Pdxk (CHOACU_R13072, A0A7L0UHW5)
  pyridoxal + ATP = pyridoxal 5'-phosphate + ADP + H(+) [RHEA:10224]
  pyridoxine + ATP = pyridoxine 5'-phosphate + ADP + H(+) [RHEA:25108]
  pyridoxamine + ATP = pyridoxamine 5'-phosphate + ADP + H(+) [RHEA:25104]

Not placed at a step:
Other members. Genes: Pnpo (CHOACU_R05509, A0A7L0UK52)
